A KEGG organism pathway
Organism: Dyella telluris (Prokaryotes > Bacteria > other Gammaproteobacteria > Dyella)
Projected from a reference pathway through KEGG orthologs, so not all of it need apply to this organism.

## Reaction sequence 1
1. Acetyl-CoA + Oxaloacetate <=> Citrate. Citrate + CoA <=> Acetyl-CoA + H2O + Oxaloacetate (R00351, EC 2.3.3.1, 2.3.3.5). Catalysed by citrate synthase: H8F01_12710; 2-methylcitrate synthase: prpC (H8F01_02225).
2. Citrate <=> Isocitrate. Citrate <=> cis-Aconitate + H2O (R01325, EC 4.2.1.3). Catalysed by aconitate hydratase: acnA (H8F01_18480); aconitate hydratase 2 / 2-methylisocitrate dehydratase: H8F01_18485. Then: Isocitrate <=> cis-Aconitate + H2O (R01900, EC 4.2.1.3). Catalysed by aconitate hydratase: acnA; aconitate hydratase 2 / 2-methylisocitrate dehydratase: H8F01_18485. Alternatively: Citrate <=> Isocitrate (R01324, EC 4.2.1.3). Catalysed by aconitate hydratase: acnA; aconitate hydratase 2 / 2-methylisocitrate dehydratase: H8F01_18485.
3. Isocitrate => 2-Oxoglutarate. Isocitrate + NADP+ <=> Oxalosuccinate + NADPH + H+ (R01899, EC 1.1.1.42). Catalysed by isocitrate dehydrogenase: H8F01_11290. Then: Oxalosuccinate <=> 2-Oxoglutarate + CO2 (R00268, EC 1.1.1.42). Catalysed by isocitrate dehydrogenase: H8F01_11290. Alternatively: Isocitrate + NADP+ <=> 2-Oxoglutarate + CO2 + NADPH + H+ (R00267, EC 1.1.1.42). Catalysed by isocitrate dehydrogenase: H8F01_11290. Alternatively: Isocitrate + NAD+ <=> 2-Oxoglutarate + CO2 + NADH + H+ (R00709, EC 1.1.1.41). Catalysed by isocitrate dehydrogenase (NAD+): H8F01_03950.
4. 2-Oxoglutarate + Enzyme N6-(lipoyl)lysine => [Dihydrolipoyllysine-residue succinyltransferase] S-succinyldihydrolipoyllysine. 2-Oxoglutarate + Thiamin diphosphate <=> 3-Carboxy-1-hydroxypropyl-ThPP + CO2 (R00621, EC 1.2.4.2). Catalysed by 2-oxoglutarate dehydrogenase E1 component: H8F01_17755. Then: 3-Carboxy-1-hydroxypropyl-ThPP + Enzyme N6-(lipoyl)lysine <=> [Dihydrolipoyllysine-residue succinyltransferase] S-succinyldihydrolipoyllysine + Thiamin diphosphate (R03316, EC 1.2.4.2). Catalysed by 2-oxoglutarate dehydrogenase E1 component: H8F01_17755. Alternatively: 2-Oxoglutarate + Enzyme N6-(lipoyl)lysine <=> [Dihydrolipoyllysine-residue succinyltransferase] S-succinyldihydrolipoyllysine + CO2 (R01700, EC 1.2.4.2). Catalysed by 2-oxoglutarate dehydrogenase E1 component: H8F01_17755.
5. [Dihydrolipoyllysine-residue succinyltransferase] S-succinyldihydrolipoyllysine <=> Succinyl-CoA + Enzyme N6-(dihydrolipoyl)lysine. Succinyl-CoA + Enzyme N6-(dihydrolipoyl)lysine <=> CoA + [Dihydrolipoyllysine-residue succinyltransferase] S-succinyldihydrolipoyllysine (R02570, EC 2.3.1.61). Catalysed by 2-oxoglutarate dehydrogenase E2 component (dihydrolipoamide succinyltransferase): odhB (H8F01_17750).
6. Enzyme N6-(dihydrolipoyl)lysine <=> Enzyme N6-(lipoyl)lysine. Enzyme N6-(dihydrolipoyl)lysine + NAD+ <=> Enzyme N6-(lipoyl)lysine + NADH + H+ (R07618, EC 1.8.1.4). Catalysed by dihydrolipoyl dehydrogenase: lpdA (H8F01_12285), lpdA (H8F01_17745).
7. Succinyl-CoA <=> Succinate. ATP + Succinate + CoA <=> ADP + Orthophosphate + Succinyl-CoA (R00405, EC 6.2.1.5). Catalysed by succinyl-CoA synthetase alpha subunit: sucD (H8F01_13580); succinyl-CoA synthetase beta subunit: sucC (H8F01_13575). Alternatively: Succinyl-CoA + Acetate <=> Acetyl-CoA + Succinate (R10343, EC 2.8.3.18). Catalysed by succinyl-CoA:acetate CoA-transferase: H8F01_15655.
8. Succinate <=> Fumarate. Quinone + Succinate <=> Hydroquinone + Fumarate (R02164, EC 1.3.5.1). Catalysed by succinate dehydrogenase flavoprotein subunit: H8F01_17335; succinate dehydrogenase iron-sulfur subunit: H8F01_17340; succinate dehydrogenase cytochrome b subunit: sdhC (H8F01_17325); succinate dehydrogenase membrane anchor subunit: sdhD (H8F01_17330).
9. Fumarate <=> (S)-Malate. (S)-Malate <=> Fumarate + H2O (R01082, EC 4.2.1.2). Catalysed by fumarate hydratase, class I: H8F01_14040; fumarate hydratase, class II: H8F01_17830.
10. (S)-Malate <=> Oxaloacetate. (S)-Malate + NAD+ <=> Oxaloacetate + NADH + H+ (R00342, EC 1.1.1.37). Catalysed by malate dehydrogenase: H8F01_02250.

## Reaction sequence 2
1. Pyruvate + Thiamin diphosphate => 2-(alpha-Hydroxyethyl)thiamine diphosphate. Pyruvate + Thiamin diphosphate <=> 2-(alpha-Hydroxyethyl)thiamine diphosphate + CO2 (R00014, EC 1.2.4.1). Catalysed by pyruvate dehydrogenase E1 component: aceE (H8F01_12155), aceE (H8F01_20130).
2. 2-(alpha-Hydroxyethyl)thiamine diphosphate + Enzyme N6-(lipoyl)lysine <=> [Dihydrolipoyllysine-residue acetyltransferase] S-acetyldihydrolipoyllysine + Thiamin diphosphate (R03270, EC 1.2.4.1). Catalysed by pyruvate dehydrogenase E1 component: aceE.
3. [Dihydrolipoyllysine-residue acetyltransferase] S-acetyldihydrolipoyllysine <=> Acetyl-CoA + Enzyme N6-(dihydrolipoyl)lysine. Acetyl-CoA + Enzyme N6-(dihydrolipoyl)lysine <=> CoA + [Dihydrolipoyllysine-residue acetyltransferase] S-acetyldihydrolipoyllysine (R02569, EC 2.3.1.12). Catalysed by pyruvate dehydrogenase E2 component (dihydrolipoyllysine-residue acetyltransferase): aceF (H8F01_12280).
  Alternative to steps 1-3: Pyruvate => Acetyl-CoA. Pyruvate + CoA + NAD+ <=> Acetyl-CoA + CO2 + NADH + H+ (R00209, EC 1.2.1.104). Catalysed by pyruvate dehydrogenase E1 component: aceE; dihydrolipoyl dehydrogenase: lpdA; pyruvate dehydrogenase E2 component (dihydrolipoyllysine-residue acetyltransferase): aceF.
4. Enzyme N6-(dihydrolipoyl)lysine <=> Enzyme N6-(lipoyl)lysine. Reaction R07618 (lpdA), as in step 6 of reaction sequence 1.

## Further reactions
  Oxaloacetate => Phosphoenolpyruvate. GTP + Oxaloacetate <=> GDP + Phosphoenolpyruvate + CO2 (R00431, EC 4.1.1.32). Catalysed by phosphoenolpyruvate carboxykinase (GTP): H8F01_06115.
  Oxaloacetate => Phosphoenolpyruvate. ITP + Oxaloacetate <=> IDP + Phosphoenolpyruvate + CO2 (R00726, EC 4.1.1.32). Catalysed by phosphoenolpyruvate carboxykinase (GTP): H8F01_06115.

## Compounds on the reference map, across all species
Pyruvate; Acetyl-CoA; 2-Oxoglutarate; Oxaloacetate; Succinate; Thiamin diphosphate; Phosphoenolpyruvate; Succinyl-CoA; Fumarate; (S)-Malate; Citrate; Isocitrate; cis-Aconitate; 2-(alpha-Hydroxyethyl)thiamine diphosphate; Oxalosuccinate; 3-Carboxy-1-hydroxypropyl-ThPP; Enzyme N6-(lipoyl)lysine; Enzyme N6-(dihydrolipoyl)lysine; [Dihydrolipoyllysine-residue succinyltransferase] S-succinyldihydrolipoyllysine; [Dihydrolipoyllysine-residue acetyltransferase] S-acetyldihydrolipoyllysine

The pathway described above: Citrate cycle (TCA cycle) - Dyella telluris
KEGG pathway dtl00020
Class: Metabolism > Carbohydrate metabolism

The citrate cycle (TCA cycle, Krebs cycle) is an important aerobic pathway for the final steps of the oxidation of carbohydrates and fatty acids. The cycle starts with acetyl-CoA, the activated form of acetate, derived from glycolysis and pyruvate oxidation for carbohydrates and from beta oxidation of fatty acids. The two-carbon acetyl group in acetyl-CoA is transferred to the four-carbon compound of oxaloacetate to form the six-carbon compound of citrate. In a series of reactions two carbons in citrate are oxidized to CO2 and the reaction pathway supplies NADH for use in the oxidative phosphorylation and other metabolic processes. The pathway also supplies important precursor metabolites including 2-oxoglutarate. At the end of the cycle the remaining four-carbon part is transformed back to oxaloacetate. According to the genome sequence data, many organisms seem to lack genes for the full cycle, but contain genes for specific segments.

## Modules complete in this genome
  Citrate cycle, first carbon oxidation, oxaloacetate => 2-oxoglutarate (M00010)
  Citrate cycle, second carbon oxidation, 2-oxoglutarate => oxaloacetate (M00011)
  Gluconeogenesis, oxaloacetate => fructose-6P (M00003)
  Citrate cycle (TCA cycle, Krebs cycle) (M00009)
  Pyruvate oxidation, pyruvate => acetyl-CoA (M00307)
  Methylcitrate cycle (M00982)

## Related pathways
  Glycolysis / Gluconeogenesis; Ascorbate and aldarate metabolism; Fatty acid biosynthesis; Fatty acid degradation; Oxidative phosphorylation; Arginine biosynthesis; Alanine, aspartate and glutamate metabolism; Valine, leucine and isoleucine degradation; Tyrosine metabolism; D-Amino acid metabolism; Glyoxylate and dicarboxylate metabolism
